Lipid metabolism > fatty acid synthesis > fatty acid desaturation and elongation > fatty acid elongation > very long chain fatty acid elongation
Arabidopsis thaliana, MapMan bin assignment (Mercator4 X4, Ensembl Plants 39)

Identifier: 5.1.9.4.2
Parent bin: Lipid metabolism > fatty acid synthesis > fatty acid desaturation and elongation > fatty acid elongation
Child terms with annotated genes: Lipid metabolism > fatty acid synthesis > fatty acid desaturation and elongation > fatty acid elongation > very long chain fatty acid elongation > CER2-type protein (3)

Lipid metabolism > fatty acid synthesis > fatty acid desaturation and elongation > fatty acid elongation > very long chain fatty acid elongation > CER2-type protein (3):
- AT3G23840 (HXXXD-type acyl-transferase family protein)
- AT4G13840 (HXXXD-type acyl-transferase family protein)
- CER2 (HXXXD-type acyl-transferase family protein)
